Tetrahydrobiopterin biosynthesis in Cardinalis cardinalis

Class: Cofactor biosynthesis. Proteins placed by automatic annotation (unreviewed entries).

Other members. Genes: Pts (CARCAR_R08387, A0A7K5ME77)
